Pantothenate and CoA biosynthesis - Spirosoma linguale
KEGG pathway sli00770
Organism: Spirosoma linguale (Prokaryotes > Bacteria > Bacteroidota > Spirosoma)
Projected from a reference pathway through KEGG orthologs, so not all of it need apply to this organism.
Class: Metabolism > Metabolism of cofactors and vitamins

[Pantothenate biosynthesis, valine/L-aspartate => pantothenate (module M00119, complete in this genome)]
1. L-Valine <=> 3-Methyl-2-oxobutanoic acid. L-Valine + 2-Oxoglutarate <=> 3-Methyl-2-oxobutanoic acid + L-Glutamate (R01214, EC 2.6.1.42). Catalysed by branched-chain amino acid aminotransferase: Slin_1098, Slin_5563.
2. 3-Methyl-2-oxobutanoic acid => 2-Dehydropantoate. 5,10-Methylenetetrahydrofolate + 3-Methyl-2-oxobutanoic acid + H2O <=> Tetrahydrofolate + 2-Dehydropantoate (R01226, EC 2.1.2.11). Catalysed by 3-methyl-2-oxobutanoate hydroxymethyltransferase: Slin_4399.
3. 2-Dehydropantoate <=> (R)-Pantoate. (R)-Pantoate + NADP+ <=> 2-Dehydropantoate + NADPH + H+ (R02472, EC 1.1.1.169). Catalysed by 2-dehydropantoate 2-reductase: Slin_2608.
4. New starting compound: L-Aspartate => beta-Alanine. L-Aspartate <=> beta-Alanine + CO2 (R00489, EC 4.1.1.11). Catalysed by aspartate 1-decarboxylase: Slin_3464.
5. (R)-Pantoate + beta-Alanine => Pantothenate. ATP + (R)-Pantoate + beta-Alanine <=> AMP + Diphosphate + Pantothenate (R02473, EC 6.3.2.1). Catalysed by pantoate--beta-alanine ligase: Slin_4462.

[Coenzyme A biosynthesis, pantothenate => CoA (module M00120, complete in this genome)]
1. Pantothenate => D-4'-Phosphopantothenate. ATP + Pantothenate <=> ADP + D-4'-Phosphopantothenate (R03018, EC 2.7.1.33). Catalysed by type III pantothenate kinase: Slin_1297, Slin_6393.
2. D-4'-Phosphopantothenate => (R)-4'-Phosphopantothenoyl-L-cysteine. CTP + D-4'-Phosphopantothenate + L-Cysteine <=> CMP + Diphosphate + (R)-4'-Phosphopantothenoyl-L-cysteine (R04231, EC 6.3.2.5). Catalysed by phosphopantothenoylcysteine decarboxylase / phosphopantothenate---cysteine ligase: Slin_1305.
3. (R)-4'-Phosphopantothenoyl-L-cysteine => Pantetheine 4'-phosphate. (R)-4'-Phosphopantothenoyl-L-cysteine <=> Pantetheine 4'-phosphate + CO2 (R03269, EC 4.1.1.36). Catalysed by phosphopantothenoylcysteine decarboxylase / phosphopantothenate---cysteine ligase: Slin_1305.
4. Pantetheine 4'-phosphate <=> Dephospho-CoA. ATP + Pantetheine 4'-phosphate <=> Diphosphate + Dephospho-CoA (R03035, EC 2.7.7.3). Catalysed by pantetheine-phosphate adenylyltransferase: Slin_1465.
5. Dephospho-CoA => CoA. ATP + Dephospho-CoA <=> ADP + CoA (R00130, EC 2.7.1.24). Catalysed by dephospho-CoA kinase: Slin_6325.

[Further reactions]
3-Aminopropanal => beta-Alanine. 3-Aminopropanal + NAD+ + H2O <=> beta-Alanine + NADH + H+ (R00904, EC 1.2.1.3). Catalysed by aldehyde dehydrogenase (NAD+): Slin_1742.
Acyl-carrier protein => Pantetheine 4'-phosphate + Apo-[acyl-carrier protein]. Acyl-carrier protein + H2O <=> Pantetheine 4'-phosphate + Apo-[acyl-carrier protein] (R01623, EC 3.1.4.14). Catalysed by acyl carrier protein phosphodiesterase: Slin_1928.
Pyruvate => (S)-2-Acetolactate. (S)-2-Acetolactate + CO2 <=> 2 Pyruvate (R00226, EC 2.2.1.6). Catalysed by acetolactate synthase I/II/III large subunit: Slin_5914; acetolactate synthase I/III small subunit: Slin_5913.
(S)-2-Acetolactate => (R)-2,3-Dihydroxy-3-methylbutanoate. (R)-2,3-Dihydroxy-3-methylbutanoate + NADP+ <=> (S)-2-Acetolactate + NADPH + H+ (R04439, EC 1.1.1.86). Catalysed by ketol-acid reductoisomerase: Slin_5912.
(R)-2,3-Dihydroxy-3-methylbutanoate => 3-Methyl-2-oxobutanoic acid. (R)-2,3-Dihydroxy-3-methylbutanoate <=> 3-Methyl-2-oxobutanoic acid + H2O (R04441, EC 4.2.1.9). Catalysed by dihydroxy-acid dehydratase: Slin_5915.
3-Ureidopropionate => beta-Alanine. 3-Ureidopropionate + H2O <=> beta-Alanine + CO2 + Ammonia (R00905, EC 3.5.1.6). Catalysed by beta-ureidopropionase / N-carbamoyl-L-amino-acid hydrolase: Slin_5111.
Pantetheine => Pantetheine 4'-phosphate. ATP + Pantetheine <=> ADP + Pantetheine 4'-phosphate (R02971, EC 2.7.1.33). Catalysed by type III pantothenate kinase: Slin_1297, Slin_6393.
N-((R)-Pantothenoyl)-L-cysteine => (R)-4'-Phosphopantothenoyl-L-cysteine. ATP + N-((R)-Pantothenoyl)-L-cysteine <=> ADP + (R)-4'-Phosphopantothenoyl-L-cysteine (R04391, EC 2.7.1.33). Catalysed by type III pantothenate kinase: Slin_1297, Slin_6393.

[Modules complete in this genome]
Valine/isoleucine biosynthesis, pyruvate => valine / 2-oxobutanoate => isoleucine (M00019)
Pantothenate biosynthesis, valine/L-aspartate => pantothenate (M00119)
Coenzyme A biosynthesis, pantothenate => CoA (M00120)
